Gravitropism under normal or artificial gravity environments

Organism: Oryza officinalis
Source: Plant Reactome R-OOF-9826798; GO: gravitropism (GO:0009630)

Inferred computationally, by protein orthology, from the curated rice pathway; names of forms and residue numbers follow that pathway's proteins.

Parent pathway: Responses to stimuli: abiotic stimuli and stresses
Contains the pathways:
- Regulation of seed germination and coleoptile growth under submergence and normal gravity environment
- Root gravitropism
- Shoot gravitropism: development, growth, and architecture of shoot in response to gravity

Participating genes (sub-pathways included) (121): OfLcomp11357_c0_seq2, OfLcomp1139_c0_seq1, OfLcomp1139_c0_seq3, OfLcomp1168_c0_seq1, OfLcomp11700_c0_seq1, OfLcomp12740_c0_seq1, OfLcomp131997_c0_seq1, OfLcomp1409_c0_seq1, OfLcomp14146_c0_seq1, OfLcomp14146_c0_seq2, OfLcomp1636_c0_seq1, OfLcomp1796_c0_seq1, OfLcomp19223_c0_seq1, OfLcomp19223_c0_seq10, OfLcomp19223_c0_seq11, OfLcomp19223_c0_seq12, OfLcomp19223_c0_seq13, OfLcomp19223_c0_seq14, OfLcomp19223_c0_seq15, OfLcomp19223_c0_seq16, OfLcomp19223_c0_seq17, OfLcomp19223_c0_seq18, OfLcomp19223_c0_seq2, OfLcomp19223_c0_seq3, OfLcomp19223_c0_seq4, OfLcomp19223_c0_seq5, OfLcomp19223_c0_seq6, OfLcomp19223_c0_seq7, OfLcomp19223_c0_seq8, OfLcomp19223_c0_seq9, OfLcomp1984_c0_seq1, OfLcomp1984_c0_seq2, OfLcomp1984_c0_seq3, OfLcomp1984_c0_seq4, OfLcomp1984_c0_seq5, OfLcomp1984_c0_seq6, OfLcomp1984_c0_seq7, OfLcomp1984_c0_seq8, OfLcomp200790_c0_seq1, OfLcomp20496_c0_seq1, OfLcomp22664_c0_seq1, OfLcomp24643_c0_seq1, OfLcomp24762_c0_seq1, OfLcomp2478_c0_seq1, OfLcomp2478_c0_seq2, OfLcomp2478_c0_seq3, OfLcomp2478_c0_seq4, OfLcomp27537_c0_seq1, OfLcomp3082_c0_seq1, OfLcomp31368_c0_seq1, OfLcomp3190_c0_seq1, OfLcomp3190_c0_seq2, OfLcomp328608_c0_seq1, OfLcomp359_c0_seq1, OfLcomp359_c0_seq2, OfLcomp359_c0_seq3, OfLcomp359_c0_seq4, OfLcomp37065_c0_seq11, OfLcomp37065_c0_seq3, OfLcomp37065_c0_seq4, OfLcomp37065_c0_seq6, OfLcomp39147_c0_seq1, OfLcomp42063_c0_seq1, OfLcomp42063_c0_seq2, OfLcomp4545_c0_seq1, OfLcomp4545_c0_seq2, OfLcomp4556_c0_seq1, OfLcomp4798_c0_seq1, OfLcomp4798_c0_seq2, OfLcomp4798_c0_seq3, OfLcomp4798_c0_seq4, OfLcomp4997_c0_seq1, OfLcomp50149_c0_seq1, OfLcomp50149_c0_seq2, OfLcomp501_c0_seq1, OfLcomp5057_c0_seq1, OfLcomp5057_c0_seq2, OfLcomp5057_c0_seq3, OfLcomp5057_c0_seq4, OfLcomp52010_c0_seq1, OfLcomp52010_c0_seq2, OfLcomp52010_c0_seq3, OfLcomp52010_c0_seq4, OfLcomp52635_c0_seq1, OfLcomp54587_c0_seq1, OfLcomp555480_c0_seq1, OfLcomp56398_c0_seq1, OfLcomp580_c0_seq1, OfLcomp580_c0_seq2, OfLcomp5954_c0_seq2, OfLcomp6501_c0_seq1, OfLcomp6501_c0_seq2, OfLcomp650_c0_seq1, OfLcomp650_c0_seq3, OfLcomp6639_c1_seq1, OfLcomp6958_c1_seq1, OfLcomp704_c0_seq1, OfLcomp73749_c0_seq1, OfLcomp7866_c0_seq2, OfLcomp7923_c0_seq1, OfLcomp829_c0_seq1, OfLcomp84585_c0_seq1, OfLcomp878_c0_seq1, OfLcomp9191_c0_seq1, OfLcomp9191_c0_seq10, OfLcomp9191_c0_seq11, OfLcomp9191_c0_seq12, OfLcomp9191_c0_seq13, OfLcomp9191_c0_seq14, OfLcomp9191_c0_seq15, OfLcomp9191_c0_seq16, OfLcomp9191_c0_seq2, OfLcomp9191_c0_seq3, OfLcomp9191_c0_seq4, OfLcomp9191_c0_seq5, OfLcomp9191_c0_seq6, OfLcomp9191_c0_seq7, OfLcomp9191_c0_seq8, OfLcomp9191_c0_seq9, OfLcomp9427_c0_seq3, OfLcomp95702_c0_seq1
Oryza sativa Japonica Group genes: CPK13, CPK5, RBOHE, RBOHF